Organism: Zea mays CML228
Source: MaizeGDB_E2P2_CML228 E2P2 pathway table (computationally predicted pathway/genome database)

Reactions in order:
1. S-adenosyl-L-methionine + H+ => S-adenosyl 3-(methylsulfanyl)propylamine + CO2 (EC 4.1.1.50)
   enzyme: adenosylmethionine decarboxylase, encoded by Zm00022ab078950, Zm00022ab186470, Zm00022ab319090, Zm00022ab319110, Zm00022ab319120, Zm00022ab432020
2. putrescine + S-adenosyl 3-(methylsulfanyl)propylamine => H+ + spermidine + S-methyl-5'-thioadenosine (EC 2.5.1.16)
   enzyme: spermidine synthase, encoded by Zm00022ab095760, Zm00022ab206910, Zm00022ab233420, Zm00022ab311050

Genes (10): Zm00022ab078950, Zm00022ab186470, Zm00022ab319090, Zm00022ab319110, Zm00022ab319120, Zm00022ab432020, Zm00022ab095760, Zm00022ab206910, Zm00022ab233420, Zm00022ab311050

The pathway described above is: spermidine biosynthesis I

Identifier: BSUBPOLYAMSYN-PWY
Synonyms: arginine degradation to spermidine; spermidine biosynthesis
Pathway class: Spermidine Biosynthesis
Part of: superpathway of polyamine biosynthesis II
Linked pathways: putrescine -> putrescine biosynthesis I -> putrescine biosynthesis III; S-adenosyl-L-methionine -> S-adenosyl-L-methionine biosynthesis
Evidence in the reference record: experimental

Summary (from the reference record of this pathway):
General Information: The polyamines (the most common of which are putrescine, spermidine and spermine) are a group of positively charged organic polycations that are involved in many biological processes, including binding to nucleic acids, stabilizing membranes, and stimulating several enzymes. In plants, polyamines have been involved in senescence and morphogenesis [PMID 11537482]. Their specific molecular functions in vivo are however not yet fully understood. putrescine and spermidine are found in all life forms, and spermine is found mostly in eukaryotes. spermidine is formed by the addition of a propylamine moiety to putrescine, catalyzed by an aminopropyltransferase termed spermidine synthase. The propylamine group is transferred from S-adenosyl 3-(methylthio)propylamine, which is produced by the action of the pyruvoyl-containing enzyme adenosylmethionine decarboxylase. The other product of the aminopropyltransferase reaction is S-methyl-5'-thioadenosine (MTA), which is recycled back to L-methionine.
